Organism: Homo sapiens
Evidence: text mining, prediction, high-throughput screens or automatic expansion of pathway diagrams; not curated as such by hand

Text-mined or predicted regulation:
1. Transcription factors without a cited paper, each regulates transcription of [this gene product]: CTCF, EGR1, ETS1, FOXA1, GATA3, RUNX1, STAT1, TAL1, TFAP2C [PAZAR, DoRothEA confidence D]; FOS [ENCODE-proximal, PAZAR, DoRothEA confidence D]; IRF3 [ReMap, DoRothEA confidence D]; NFYA, NFYB, PBX3, SP1 [ENCODE-proximal]

Target: TTBK2
Identifier: Q6IQ55
Protein name: Tau-tubulin kinase 2